A KEGG organism pathway
Organism: Xanthomonas cerealis (Prokaryotes > Bacteria > other Gammaproteobacteria > Xanthomonas)
The steps and any description are KEGG's general ones. This genome's genes are matched to them by orthology.
Only part of this genome's gene assignments is listed here.

Reaction sequence 1 (genes listed for only part of it):
Step 1: D-Fructose 6-phosphate + D-Glyceraldehyde 3-phosphate <=> D-Erythrose 4-phosphate + D-Xylulose 5-phosphate (R01067, EC 2.2.1.1). Catalysed by transketolase: tkt (KHA79_04075).
Step 2: D-Erythrose 4-phosphate + D-Fructose 6-phosphate <=> Sedoheptulose 7-phosphate + D-Glyceraldehyde 3-phosphate. Sedoheptulose 7-phosphate + D-Glyceraldehyde 3-phosphate <=> D-Erythrose 4-phosphate + D-Fructose 6-phosphate (R08575, EC 2.2.1.2). Catalysed by transaldolase: tal (KHA79_15730).
Step 3: Sedoheptulose 7-phosphate + D-Glyceraldehyde 3-phosphate <=> D-Ribose 5-phosphate + D-Xylulose 5-phosphate (R01641, EC 2.2.1.1). Catalysed by transketolase: tkt.
Step 4: D-Xylulose 5-phosphate <=> D-Ribulose 5-phosphate. Reaction R01529.
Step 5: D-Ribulose 5-phosphate <=> D-Ribose 5-phosphate. D-Ribose 5-phosphate <=> D-Ribulose 5-phosphate (R01056, EC 5.3.1.6). Catalysed by ribose 5-phosphate isomerase A: rpiA (KHA79_03860).

Reaction sequence 2 (genes listed for only part of it):
Step 1: beta-D-Glucose 6-phosphate => D-Glucono-1,5-lactone 6-phosphate. Reaction R02736.
Step 2: D-Glucono-1,5-lactone 6-phosphate => 6-Phospho-D-gluconate. D-Glucono-1,5-lactone 6-phosphate + H2O <=> 6-Phospho-D-gluconate (R02035, EC 3.1.1.31). Catalysed by 6-phosphogluconolactonase: pgl (KHA79_12080).
Step 3: 6-Phospho-D-gluconate => 2-Dehydro-3-deoxy-6-phospho-D-gluconate. 6-Phospho-D-gluconate <=> 2-Dehydro-3-deoxy-6-phospho-D-gluconate + H2O (R02036, EC 4.2.1.12). Catalysed by phosphogluconate dehydratase: edd (KHA79_12085).
Step 4: 2-Dehydro-3-deoxy-6-phospho-D-gluconate <=> D-Glyceraldehyde 3-phosphate + Pyruvate. Reaction R05605.

Reaction sequence 3 (genes listed for only part of it):
Step 1: beta-D-Glucose 6-phosphate => D-Glucono-1,5-lactone 6-phosphate. Reaction R02736 or R10907.
Step 2: D-Glucono-1,5-lactone 6-phosphate => 6-Phospho-D-gluconate. Reaction R02035 (pgl), as in step 2 of reaction sequence 2.
Step 3: 6-Phospho-D-gluconate => D-Ribulose 5-phosphate. 6-Phospho-D-gluconate + NADP+ <=> D-Ribulose 5-phosphate + CO2 + NADPH + H+ (R01528, EC 1.1.1.44). Catalysed by 6-phosphogluconate dehydrogenase: gnd (KHA79_03195). Alternatively: 6-Phospho-D-gluconate + NAD+ <=> D-Ribulose 5-phosphate + CO2 + NADH + H+ (R10221, EC 1.1.1.343). Catalysed by 6-phosphogluconate dehydrogenase: gnd.
Step 4: D-Ribulose 5-phosphate <=> D-Xylulose 5-phosphate. Reaction R01529.
Step 5: From the product of step 3: D-Ribulose 5-phosphate <=> D-Ribose 5-phosphate. Reaction R01056 (rpiA), as in step 5 of reaction sequence 1.
Step 6: D-Ribose 5-phosphate + D-Xylulose 5-phosphate <=> Sedoheptulose 7-phosphate + D-Glyceraldehyde 3-phosphate. Reaction R01641 (tkt), as in step 3 of reaction sequence 1.
Step 7: Sedoheptulose 7-phosphate + D-Glyceraldehyde 3-phosphate <=> D-Erythrose 4-phosphate + D-Fructose 6-phosphate. Reaction R08575 (tal), as in step 2 of reaction sequence 1.
Step 8: D-Erythrose 4-phosphate + D-Xylulose 5-phosphate <=> D-Fructose 6-phosphate + D-Glyceraldehyde 3-phosphate. Reaction R01067 (tkt), as in step 1 of reaction sequence 1.
Step 9: D-Fructose 6-phosphate <=> alpha-D-Glucose 6-phosphate. alpha-D-Glucose 6-phosphate <=> D-Fructose 6-phosphate (R13199, EC 5.3.1.9). Catalysed by glucose-6-phosphate isomerase: pgi (KHA79_08125).
Step 10: alpha-D-Glucose 6-phosphate <=> beta-D-Glucose 6-phosphate (R02739, EC 5.3.1.9). Catalysed by glucose-6-phosphate isomerase: pgi.

Further reactions:
- alpha-D-Glucose 6-phosphate <=> beta-D-Fructose 6-phosphate (R02740, EC 5.3.1.9). Catalysed by glucose-6-phosphate isomerase: pgi.

The pathway described above: Pentose phosphate pathway - Xanthomonas cerealis
KEGG pathway xcs00030
Class: Metabolism > Carbohydrate metabolism

Modules complete in this genome:
- Pentose phosphate pathway, non-oxidative phase, fructose-6P => ribose-5P (M00007)
- Entner-Doudoroff pathway, glucose-6P => glyceraldehyde-3P + pyruvate (M00008)
